Organism: Poseidonibacter parvus. Proteins placed by automatic annotation (unreviewed entries).

Sub-pathway: L-glutamate from L-proline
Step 2 of 2: L-glutamate gamma-semialdehyde dehydrogenase (EC 1.2.1.88). Genes: LPB137_02210 (A0A1P8KJL6)
  L-glutamate 5-semialdehyde + NAD(+) + H2O = L-glutamate + NADH + 2 H(+) [RHEA:30235]

Pathway: L-proline degradation into L-glutamate (amino-acid degradation) in Poseidonibacter parvus.
